Reactions with no subsystem in unclassified Anaerotruncus (metagenomic species pangenome msp_0962) (part 2 of 2)
Subsystem of Gut microbiome atlas model msp_0962, a genome-scale metabolic model of unclassified Anaerotruncus (metagenomic species pangenome msp_0962). It holds 424 reactions.

reaction | equation | compartment | EC | gene rule | PMID
rxn03990: nitric oxide, NAD(P)H2:oxygen oxidoreductase | NADH + 2 O2 + 2 NO → NAD + H+ + 2 Nitrate | cytosol | 1.14.12.17 | - | -
rxn03991: nitric oxide, NADPH2:oxygen oxidoreductase | NADPH + 2 O2 + 2 NO → NADP + H+ + 2 Nitrate | cytosol | 1.14.12.17 | - | -
rxn05030: di-trans,poly-cis-decaprenyl-diphosphate:isopentenyl-diphosphate | Isopentenyldiphosphate + all trans Decaprenyl diphosphate → PPi + Bactoprenyl diphosphate | cytosol | 2.5.1.31 | - | -
rxn08958: murein polymerizing transglycosylase 2 (three linked units) | Undecaprenyl-diphospho-N-acetylmuramoyl--N-acetylglucosamine-L-ala-D-glu-meso-2-6-diaminopimeloyl-D-ala-D-ala + two linked disacharide pentapeptide murein units (uncrosslinked, middle of chain) ⇌ Bactoprenyl diphosphate + three linked disacharide pentapeptide murein units (uncrosslinked, middle of chain) | cytosol | - | - | -
rxn08889: murein crosslinking transpeptidase 1A:(A2pm->D-ala) (periplasm) | three linked disacharide pentapeptide murein units (uncrosslinked, middle of chain) ⇌ 2 D-Alanine + three disacharide linked murein units (pentapeptide crosslinked tetrapeptide (A2pm->D-ala) tetrapeptide corsslinked tetrapeptide (A2pm->D-ala)) (middle of chain) | cytosol | - | - | -
rxn08890: murein D,D-carboxypeptidase (murein5px4p) (periplasm) | H2O + two disacharide linked murein units, pentapeptide crosslinked tetrapeptide (A2pm->D-ala) (middle of chain) ⇌ D-Alanine + two disacharide linked murein units, tetrapeptide corsslinked tetrapeptide (A2pm->D-ala) (middle of chain) | cytosol | 3.4.16.4 | - | -
rxn08891: murein D,D-carboxypeptidase (murein5px4px4p) (periplasm) | H2O + three disacharide linked murein units (pentapeptide crosslinked tetrapeptide (A2pm->D-ala) tetrapeptide corsslinked tetrapeptide (A2pm->D-ala)) (middle of chain) ⇌ D-Alanine + three disacharide linked murein units (tetrapeptide crosslinked tetrapeptide (A2pm->D-ala) & tetrapeptide corsslinked tetrapeptide (A2pm->D-ala)) (middle of chain) | cytosol | 3.4.16.4 | - | -
rxn08892: murein D,D-carboxypeptidase (murein5p5p) (periplasm) | H2O + two linked disacharide pentapeptide murein units (uncrosslinked, middle of chain) ⇌ D-Alanine + two linked disacharide pentapeptide and tetrapeptide murein units (uncrosslinked, middle of chain) | cytosol | 3.4.16.4 | - | -
rxn08893: murein D,D-carboxypeptidase (murein5p4p) (periplasm) | H2O + two linked disacharide pentapeptide and tetrapeptide murein units (uncrosslinked, middle of chain) ⇌ D-Alanine + two linked disacharide tetrapeptide murein units (uncrosslinked, middle of chain) | cytosol | 3.4.16.4 | - | -
rxn08894: murein D,D-carboxypeptidase (murein5p3p) (periplasm) | H2O + two linked disacharide pentapeptide and tripeptide murein units (uncrosslinked, middle of chain) ⇌ D-Alanine + two linked disacharide tetrapeptide and tripeptide murein units (uncrosslinked, middle of chain) | cytosol | 3.4.16.4 | - | -
rxn08927: murein L,D-carboxypeptidase (murein4p4p) (periplasm) | H2O + two linked disacharide tetrapeptide murein units (uncrosslinked, middle of chain) ⇌ D-Alanine + two linked disacharide tetrapeptide and tripeptide murein units (uncrosslinked, middle of chain) | cytosol | 3.4.17.13 | - | -
rxn08929: murein L,D-carboxypeptidase (murein4p3p) (periplasm) | H2O + two linked disacharide tetrapeptide and tripeptide murein units (uncrosslinked, middle of chain) ⇌ D-Alanine + two linked disacharide tripeptide murein units (uncrosslinked, middle of chain) | cytosol | 3.4.17.13 | - | -
rxn10191: D-alanine-poly(phosphoribitol) ligase | 45 ATP + 45 D-Alanine + Prenol-45n teichoic acid → 45 PPi + 45 AMP + Prenol-45n teichoic acid-alanine substituted | cytosol | 6.1.1.13 | - | -
rxn08897: murein D,D-endopeptidase (murein5px4p) (periplasm) | H2O + two disacharide linked murein units, pentapeptide crosslinked tetrapeptide (A2pm->D-ala) (middle of chain) ⇌ two linked disacharide pentapeptide and tetrapeptide murein units (uncrosslinked, middle of chain) | cytosol | - | - | -
rxn05050: 5'-ribonucleotide phosphohydrolase | H2O + 5'-Ribonucleotide → Phosphate + H+ + Ribonucleoside | cytosol | 3.1.3.5 | - | -
rxn05089: S-prenyl-L-cysteine:oxygen oxidoreductase | H2O + O2 + Prenyl-L-cysteine → H2O2 + L-Cysteine + Prenal | cytosol | 1.8.3.5 | - | -
rxn05247: FACOAL140(ISO) | ATP + CoA + H+ + fa1 → PPi + AMP + fa1coa | cytosol | 6.2.1.3 | - | -
rxn05248: FACOAL150(anteiso) | ATP + CoA + H+ + fa4 → PPi + AMP + fa4coa | cytosol | 6.2.1.3 | - | -
rxn05249: FACOAL150(ISO) | ATP + CoA + H+ + fa3 → PPi + AMP + fa3coa | cytosol | 6.2.1.3 | - | -
rxn05250: FACOAL160(ISO) | ATP + CoA + H+ + fa6 → PPi + AMP + fa6coa | cytosol | 6.2.1.3 | - | -
rxn05251: FACOAL170(anteiso) | ATP + CoA + H+ + fa12 → PPi + AMP + fa12coa | cytosol | 6.2.1.3 | - | -
rxn05252: FACOAL170(ISO) | ATP + CoA + H+ + fa11 → PPi + AMP + fa11coa | cytosol | 6.2.1.3 | - | -
rxn05762: Chloride:hydrogen-peroxide oxidoreductase | H2O2 + 2 Cl- + 2 RH ⇌ 2 H2O + 2 RCl | cytosol | 1.11.1.10 | - | -
rxn13963: chloride:hydrogen-peroxide oxidoreductase | H2O2 + Cl- + RH ⇌ 2 H2O + RCl | cytosol | 1.11.1.10 | - | -
rxn05763: Dinucleotide nucleotidohydrolase | H2O + Dinucleotide → 2 Mononucleotide | cytosol | 3.6.1.9 | - | -
rxn05872: Secondary_alcohol:NAD+ oxidoreductase | NADH + H+ + Ketone → NAD + Secondary alcohol | cytosol | 1.1.1.1 | - | -
rxn05874: Orthophosphoric-monoester phosphohydrolase (alkaline optimum) | H2O + Phosphate monoester → Phosphate + Alcohol + H+ | cytosol | 3.1.3.1, 3.1.3.2 | - | -
rxn05927: Dethiobiotin:sulfur sulfurtransferase | 2 S-Adenosyl-L-methionine + S + Dethiobiotin → 2 L-Methionine + BIOT + 2 5'-Deoxyadenosine | cytosol | 2.8.1.6 | - | -
rxn06768: Formate acetyltransferase-glycine | S-Adenosyl-L-methionine + Dihydroflavodoxin + [Formate C-acetyltransferase]-glycine ⇌ L-Methionine + 5'-Deoxyadenosine + Flavodoxin semiquinone + [Formate C-acetyltransferase]-glycin-2-yl radical | cytosol | 1.97.1.4 | - | -
rxn07437: L-methionine:thioredoxin-disulfide S-oxidoreductase | H2O + L-Methionine + trdox ⇌ trdrd + L-Methionine (S)-S-oxide | cytosol | 1.8.4.11, 1.8.4.13 | - | -
rxn05256: APSPTi | APS + trdrd → AMP + Sulfite + trdox | cytosol | 1.8.4.10 | - | -
rxn06595: peptide-L-methionine:thioredoxin-disulfide S-oxidoreductase | H2O + trdox + Peptide-L-methionine ⇌ trdrd + Peptide-L-methionine (S)-S-oxide | cytosol | 1.8.4.11 | - | -
rxn05733: cysteine synthase (Thiosulfate) | H2S2O3 + O-Acetyl-L-serine + trdrd → Acetate + Sulfite + L-Cysteine + trdox | cytosol | 4.2.99.8, 2.5.1.47, 2.5.1.49 | - | -
rxn07438: peptide-methionine:thioredoxin-disulfide S-oxidoreductase | H2O + trdox + Peptide-L-methionine ⇌ trdrd + Peptide-L-methionine (R)-S-oxide | cytosol | 1.8.4.12 | - | -
rxn06648: 2'-Deoxyribonucleoside triphosphate:oxydized-thioredoxin | Ribonucleoside triphosphate + trdrd → H2O + 2'-Deoxyribonucleoside triphosphate + trdox | cytosol | 1.17.4.2 | - | -
rxn11347: Aminotransferase | L-Methionine + 3MOP ⇌ L-Isoleucine + 4-methylthio 2-oxobutyrate | cytosol | - | - | -
rxn05934: L-Histidinal:NAD+ oxidoreductase | 2 NADH + H+ + L-Histidine → H2O + 2 NAD + L-Histidinal | cytosol | 1.1.1.23 | - | -
rxn05962: 2-Lysophosphatidylcholine acylhydrolase | 2 H2O + Lecithin → 2 Carboxylic acid + 2 H+ + Glycerophosphocholine | cytosol | 3.1.1.5 | - | -
rxn05979: (S)-2-Hydroxy-acid:oxygen 2-oxidoreductase | O2 + (S)-2-Hydroxyacid → H2O2 + 2-Oxo acid | cytosol | 1.1.3.15 | - | -
rxn05778 | NADH + NH3 + 2-Oxo acid → H2O + NAD + alpha-Amino acid | cytosol | 1.4.1.1, 1.4.1.2, 1.4.1.3, 1.4.1.4, 1.4.1.5, 1.4.1.7, 1.4.1.8, 1.4.1.9, 1.4.1.10, 1.4.1.12, 1.4.1.15, 1.4.1.19, 1.4.1.20 | - | -
rxn05779 | NADPH + NH3 + 2-Oxo acid → H2O + NADP + alpha-Amino acid | cytosol | 1.4.1.1, 1.4.1.2, 1.4.1.3, 1.4.1.4, 1.4.1.5, 1.4.1.7, 1.4.1.8, 1.4.1.9, 1.4.1.10, 1.4.1.12, 1.4.1.15, 1.4.1.19, 1.4.1.20 | - | -
rxn05990: triacylglycerol acylhydrolase | H2O + Triglyceride → Carboxylic acid + H+ + 1,2-Diacyl-sn-glycerol | cytosol | 3.1.1.3, 3.1.1.34, 3.1.1.79 | - | -
rxn06218: 1,2-Diacyl-sn-glycerol acylhydrolase | H2O + 1,2-Diacyl-sn-glycerol → Carboxylic acid + H+ + 2-Glyceride | cytosol | 3.1.1.3 | - | -
rxn06108: NADH:ubiquinone oxidoreductase | NADH + H+ + Q → NAD + QH2 | cytosol | 1.6.5.3 | - | -
rxn06244: UDPgalactose:beta-D-galactosyl-1,4-N-acetyl-D-glucosaminide | UDP-galactose + beta-D-Galactosyl-1,4-N-acetyl-D-glucosaminyl-R ⇌ UDP + alpha-D-Galactosyl-1,3-beta-D-galactosyl-1,4-N-acetyl-D- glucosaminyl-R | cytosol | 2.4.1.87 | - | -
rxn06285 | S-Adenosyl-L-methionine + DNA adenine → S-Adenosyl-homocysteine + H+ + DNA 6-methylaminopurine | cytosol | 2.1.1.72 | - | -
rxn06298: tRNA-uridine uracilmutase | tRNA uridine → tRNA pseudouridine | cytosol | 5.4.99.12 | - | -
rxn06328: alpha-L-fucoside fucohydrolase | H2O + alpha-L-Fucoside → Alcohol + L-Fucose | cytosol | 3.2.1.51 | - | -
rxn06347: (3R)-3-Hydroxyacyl-CoA hydro-lyase | (R)-3-Hydroxyacyl-CoA ⇌ H2O + cis-2,3-Dehydroacyl-CoA | cytosol | 4.2.1.17 | - | -
rxn06394 | H2O + GM3 → Neu5Ac + LacCer | cytosol | 3.2.1.18 | - | -
rxn06485: tRNA-guanine:queuine tRNA-ribosyltransferase | Base Q + tRNA guanine → H+ + Guanine + tRNA queuine | cytosol | 2.4.2.29 | - | -
rxn06500: (S)-2-haloacid halidohydrolase | H2O + (S)-2-Haloacid ⇌ 2 H+ + Halide + (R)-2-Hydroxyacid | cytosol | 3.8.1.2, 3.8.1.10 | - | -
rxn06522: Monocarboxylic acid amide amidohydrolase | H2O + Monocarboxylic acid amide → NH3 + Carboxylic acid | cytosol | 3.5.1.4 | - | -
rxn06525: NADH:protein-disulfide oxidoreductase | NAD + Protein dithiol → NADH + H+ + Protein disulfide | cytosol | 1.8.1.8 | - | -
rxn06526: NADPH:protein-disulfide oxidoreductase | NADP + Protein dithiol ⇌ NADPH + H+ + Protein disulfide | cytosol | 1.8.1.8 | - | -
rxn06584: S-(2-Hydroxyacyl)glutathione hydrolase | H2O + S-(2-Hydroxyacyl)glutathione → GSH + 2-Hydroxy carboxylate | cytosol | 3.1.2.6 | - | -
rxn06624: Aminoacyl-tRNA aminoacylhydrolase | H2O + N-Substituted aminoacyl-tRNA → H+ + tRNA + N-Substituted amino acid | cytosol | 3.1.1.29 | - | -
rxn06701: Digalactosyl-diacylglycerol galactohydrolase | H2O + DGDG → Galactose + MGDG | cytosol | 3.2.1.22 | - | -
rxn06760 | H2O + GD1a → Neu5Ac + GM1 | cytosol | 3.2.1.18 | - | -
rxn06751: D-Galactosyl-N-acetyl-D-galactosaminyl-(N-acetylneuraminyl)-D- | H2O + GM1 → Galactose + GM2 | cytosol | 3.2.1.23 | - | -
rxn06752 | H2O + GM2 → Neu5Ac + GA2 | cytosol | 3.2.1.18 | - | -
rxn06823: Cyanoglycoside glucohydrolase | H2O + Cyanoglycoside → D-Glucose + Cyanohydrin | cytosol | 3.2.1.21 | - | -
rxn06889 | cis-3-Chloro-2-propene-1-ol → 2 H+ + cis-3-Chloroallyl aldehyde | cytosol | 1.1.1.1 | - | -
rxn06958: rubredoxin:superoxide oxidoreductase | 2 H+ + O2- + Reduced rubredoxin ⇌ H2O2 + Oxidized rubredoxin | cytosol | 1.15.1.2 | - | -
rxn07056 | H2O + Amide → NH3 + Carboxylic acid | cytosol | 3.5.1.1, 3.5.1.2, 3.5.1.3, 3.5.1.4, 3.5.1.5, 3.5.1.6, 3.5.1.12, 3.5.1.19, 3.5.1.20, 3.5.1.29, 3.5.1.30, 3.5.1.35, 3.5.1.38, 3.5.1.42, 3.5.1.43, 3.5.1.44 | - | -
rxn07846 | 2 GTP ⇌ 2 PPi + cdiGMP | cytosol | 4.6.1.- | - | -
rxn07987: 3-oxoacyl-[acyl-carrier-protein] reductase (n-C12:1) | NADPH + H+ + 3-oxo-cis-dodec-5-enoyl-[acyl-carrier protein] → NADP + (R)-3-hydroxy-cis-dodec-5-enoyl-[acyl-carrier protein] | cytosol | 1.1.1.100 | - | -
rxn07989: 3-oxoacyl-[acyl-carrier-protein] reductase (n-C14:1) | NADPH + H+ + 3-oxo-cis-myristol-7-eoyl-[acyl-carrier protein] → NADP + (R)-3-hydroxy-cis-myristol-7-eoyl-[acyl-carrier protein] | cytosol | 1.1.1.100 | - | -
rxn07991: 3-oxoacyl-[acyl-carrier-protein] reductase (n-C16:1) | NADPH + H+ + 3-oxo-cis-palm-9-eoyl-[acyl-carrier protein] → NADP + (R)-3-hydroxy-cis-palm-9-eoyl-[acyl-carrier protein] | cytosol | 1.1.1.100 | - | -
rxn07992: 3-oxoacyl-[acyl-carrier-protein] reductase (n-C18:0) | NADPH + H+ + 3-Oxooctadecanoyl-[acyl-carrier protein] → NADP + R-3-Hydroxyoctadecanoyl-acyl-carrierprotein- | cytosol | 1.1.1.100 | - | -
rxn07993: 3-oxoacyl-[acyl-carrier-protein] reductase (n-C18:1) | NADPH + H+ + 3-oxo-cis-vacc-11-enoyl-[acyl-carrier protein] → NADP + (R)-3-hydroxy-cis-vacc-11-enoyl-[acyl-carrier protein] | cytosol | 1.1.1.100 | - | -
rxn07994: 3-oxoacyl-[acyl-carrier-protein] reductase (n-C4:0) | NADPH + H+ + Acetoacetyl-ACP → NADP + (R)-3-Hydroxyacyl-[acyl-carrier protein] | cytosol | 1.1.1.100 | - | -
rxn08131: 4-amino-2-methyl-5-phosphomethylpyrimidine synthetase | H2O + NAD + AIR → NADH + 2 Formate + 4 H+ + 4-Amino-5-phosphomethyl-2-methylpyrimidine | cytosol | - | - | -
rxn08180: Biotin synthase | S-Adenosyl-L-methionine + S + Dethiobiotin → L-Methionine + H+ + BIOT + 5'-Deoxyadenosine | cytosol | 2.8.1.6 | - | -
rxn08294: diacylglycerol kinase (n-C12:0) | ATP + 1,2-Diacyl-sn-glycerol didodecanoyl → ADP + 1,2-didodecanoyl-sn-glycerol 3-phosphate | cytosol | 2.7.1.107 | - | -
rxn08295: diacylglycerol kinase (n-C14:0) | ATP + 1,2-Diacyl-sn-glycerol ditetradecanoyl → ADP + 1,2-ditetradecanoyl-sn-glycerol 3-phosphate | cytosol | 2.7.1.107 | - | -
rxn08296: diacylglycerol kinase (n-C14:1) | ATP + 1,2-Diacyl-sn-glycerol ditetradec-7-enoyl → ADP + 1,2-ditetradec-7-enoyl-sn-glycerol 3-phosphate | cytosol | 2.7.1.107 | - | -
rxn08297: diacylglycerol kinase (n-C16:0) | ATP + 1,2-Diacyl-sn-glycerol dihexadecanoyl → ADP + 1,2-dihexadecanoyl-sn-glycerol 3-phosphate | cytosol | 2.7.1.107 | - | -
rxn08298: diacylglycerol kinase (n-C16:1) | ATP + 1,2-Diacyl-sn-glycerol dihexadec-9-enoyl → ADP + 1,2-dihexadec-9-enoyl-sn-glycerol 3-phosphate | cytosol | 2.7.1.107 | - | -
rxn08299: diacylglycerol kinase (n-C18:0) | ATP + 1,2-Diacyl-sn-glycerol dioctadecanoyl → ADP + 1,2-dioctadecanoyl-sn-glycerol 3-phosphate | cytosol | 2.7.1.107 | - | -
rxn08300: diacylglycerol kinase (n-C18:1) | ATP + 1,2-Diacyl-sn-glycerol dioctadec-11-enoyl → ADP + 1,2-dioctadec-11-enoyl-sn-glycerol 3-phosphate | cytosol | 2.7.1.107 | - | -
rxn08413: 3-hydroxyacyl-CoA dehydratase (3-hydroxyoctadecanoyl-CoA) | H2O + (2E)-Octadecenoyl-CoA → (S)-3-Hydroxyoctadecanoyl-CoA | cytosol | 4.2.1.17 | - | -
rxn08700: 3-hydroxyacyl-CoA dehydrogenase (3-oxooctadecanoyl-CoA) | NAD + (S)-3-Hydroxyoctadecanoyl-CoA ⇌ NADH + H+ + 3-Oxostearoyl-CoA | cytosol | 1.1.1.35 | - | -
rxn08435: fatty-acyl-ACP hydrolase | H2O + Tetradecenoyl-ACP → H+ + ACP + tetradecenoate | cytosol | 3.1.2.14 | - | -
rxn08437: fatty-acyl-ACP hydrolase | H2O + Hexadecenoyl-ACP → H+ + ACP + hexadecenoate | cytosol | 3.1.2.14 | - | -
rxn08448: fatty-acid-CoA ligase (decanoate transport via vectoral Co-A coupling) | ATP + CoA + H+ + Decanoate → PPi + AMP + Decanoyl-CoA | cytosol | 6.2.1.3 | - | -
rxn08456: fatty-acid-CoA ligase (hexanoate transport via vectoral Co-A coupling) | ATP + CoA + H+ + Hexanoate → PPi + AMP + Hexanoyl-CoA | cytosol | 6.2.1.3 | - | -
rxn08457: fatty-acid-CoA ligase (octanoate transport via vectoral Co-A coupling) | ATP + CoA + H+ + octanoate → PPi + AMP + Octanoyl-CoA | cytosol | 6.2.1.3 | - | -
rxn08668: Glycerophosphodiester phosphodiesterase (Glycerophosphoserine) | H2O + Glycerophosphoserine → L-Serine + Glycerol-3-phosphate | cytosol | 3.1.4.46 | - | -
rxn08713: heptosyltransferase IV (LPS core synthesis) | ADP-L-glycero-D-manno-heptose + glucosyl-glucosyl-galactosyl-glucosyl-inner core oligosaccharide lipid A ⇌ ADP + core oligosaccharide lipid A | cytosol | 2.4.1.56 | - | -
rxn08803: Lysophospholipase L1 (2-acylglycerophosphoethanolamine, n-C12:0) (periplasm) | H2O + 1-Acyl-sn-glycero-3-phosphoethanolamine dodecanoyl → H+ + Glycerophosphoethanolamine + ddca | cytosol | 3.1.1.5 | - | -
rxn08804: Lysophospholipase L1 (2-acylglycerophosphoethanolamine, n-C14:0) (periplasm) | H2O + 1-Acyl-sn-glycero-3-phosphoethanolamine tetradecanoyl → H+ + Glycerophosphoethanolamine + Myristic acid | cytosol | 3.1.1.5 | - | -
rxn08805: Lysophospholipase L1 (2-acylglycerophosphoethanolamine, n-C14:1) (periplasm) | H2O + 1-Acyl-sn-glycero-3-phosphoethanolamine tetradec-7-enoyl → H+ + Glycerophosphoethanolamine + tetradecenoate | cytosol | 3.1.1.5 | - | -
rxn08806: Lysophospholipase L1 (2-acylglycerophosphoethanolamine, n-C16:0) (periplasm) | H2O + 1-Acyl-sn-glycero-3-phosphoethanolamine hexadecanoyl → H+ + Palmitate + Glycerophosphoethanolamine | cytosol | 3.1.1.5 | - | -
rxn08807: Lysophospholipase L1 (2-acylglycerophosphoethanolamine, n-C16:1) (periplasm) | H2O + 1-Acyl-sn-glycero-3-phosphoethanolamine hexadec-9-enoyl → H+ + Glycerophosphoethanolamine + hexadecenoate | cytosol | 3.1.1.5 | - | -
rxn08808: Lysophospholipase L1 (2-acylglycerophosphoethanolamine, n-C18:0) (periplasm) | H2O + H+ + L-2-Lysophosphatidylethanolamine → Glycerophosphoethanolamine + ocdca | cytosol | 3.1.1.5 | - | -
rxn08809: Lysophospholipase L1 (2-acylglycerophosphoethanolamine, n-C18:1) (periplasm) | H2O + L-2-Lysophosphatidylethanolamine → H+ + Glycerophosphoethanolamine + octadecenoate | cytosol | 3.1.1.5 | - | -
rxn08810: Lysophospholipase L1 (2-acylglycerophosphoglycerol, n-C12:0) (periplasm) | H2O + 1-Acyl-sn-glycero-3-phosphoglycerol dodecanoyl → H+ + ddca + Glycerophosphoglycerol | cytosol | 3.1.1.5 | - | -
rxn08669: Glycerophosphodiester phosphodiesterase (Glycerophosphoglycerol) | H2O + Glycerophosphoglycerol → Glycerol-3-phosphate + Glycerol | cytosol | 3.1.4.46 | - | -
rxn08811: Lysophospholipase L1 (2-acylglycerophosphoglycerol, n-C14:0) (periplasm) | H2O + 1-Acyl-sn-glycero-3-phosphoglycerol tetradecanoyl → H+ + Glycerophosphoglycerol + Myristic acid | cytosol | 3.1.1.5 | - | -
rxn08812: Lysophospholipase L1 (2-acylglycerophosphoglycerol, n-C14:1) (periplasm) | H2O + 1-Acyl-sn-glycero-3-phosphoglycerol tetradec-7-enoyl → H+ + Glycerophosphoglycerol + tetradecenoate | cytosol | 3.1.1.5 | - | -
rxn08813: Lysophospholipase L1 (2-acylglycerophosphoglycerol, n-C16:0) (periplasm) | H2O + 1-Acyl-sn-glycero-3-phosphoglycerol hexadecanoyl → H+ + Palmitate + Glycerophosphoglycerol | cytosol | 3.1.1.5 | - | -
rxn08814: Lysophospholipase L1 (2-acylglycerophosphoglycerol, n-C16:1) (periplasm) | H2O + 1-Acyl-sn-glycero-3-phosphoglycerol hexadec-9-enoyl → H+ + Glycerophosphoglycerol + hexadecenoate | cytosol | 3.1.1.5 | - | -
rxn08815: Lysophospholipase L1 (2-acylglycerophosphoglycerol, n-C18:0) (periplasm) | H2O + 1-Acyl-sn-glycero-3-phosphoglycerol octadecanoyl → H+ + ocdca + Glycerophosphoglycerol | cytosol | 3.1.1.5 | - | -
rxn08816: Lysophospholipase L1 (2-acylglycerophosphoglycerol, n-C18:1) (periplasm) | H2O + 1-Acyl-sn-glycero-3-phosphoglycerol octadec-11-enoyl → H+ + Glycerophosphoglycerol + octadecenoate | cytosol | 3.1.1.5 | - | -
rxn08817: Lysophospholipase L2 (2-acylglycerophosphotidate, n-C12:0) | H2O + 2-dodecanoyl-sn-glycerol 3-phosphate → H+ + Glycerol-3-phosphate + ddca | cytosol | 3.1.1.5 | - | -
rxn08818: Lysophospholipase L2 (2-acylglycerophosphotidate, n-C14:0) | H2O + 2-tetradecanoyl-sn-glycerol 3-phosphate → H+ + Glycerol-3-phosphate + Myristic acid | cytosol | 3.1.1.5 | - | -
rxn08819: Lysophospholipase L2 (2-acylglycerophosphotidate, n-C14:1) | H2O + 2-tetradec-7-enoyl-sn-glycerol 3-phosphate → H+ + Glycerol-3-phosphate + tetradecenoate | cytosol | 3.1.1.5 | - | -
rxn08820: Lysophospholipase L2 (2-acylglycerophosphotidate, n-C16:0) | H2O + 2-hexadecanoyl-sn-glycerol 3-phosphate → H+ + Glycerol-3-phosphate + Palmitate | cytosol | 3.1.1.5 | - | -
rxn08821: Lysophospholipase L2 (2-acylglycerophosphotidate, n-C16:1) | H2O + 2-hexadec-9-enoyl-sn-glycerol 3-phosphate → H+ + Glycerol-3-phosphate + hexadecenoate | cytosol | 3.1.1.5 | - | -
rxn08822: Lysophospholipase L2 (2-acylglycerophosphotidate, n-C18:0) | H2O + 2-octadecanoyl-sn-glycerol 3-phosphate → H+ + Glycerol-3-phosphate + ocdca | cytosol | 3.1.1.5 | - | -
rxn08823: Lysophospholipase L2 (2-acylglycerophosphotidate, n-C18:1) | H2O + 2-octadec-11-enoyl-sn-glycerol 3-phosphate → H+ + Glycerol-3-phosphate + octadecenoate | cytosol | 3.1.1.5 | - | -
rxn08838: Lysophospholipase L2 (2-acylglycerophosphoethanolamine, n-C12:0) | H2O + 2-Acyl-sn-glycero-3-phosphoethanolamine dodecanoyl → H+ + Glycerophosphoethanolamine + ddca | cytosol | 3.1.1.5 | - | -
rxn08839: Lysophospholipase L2 (2-acylglycerophosphoethanolamine, n-C14:0) | H2O + 2-Acyl-sn-glycero-3-phosphoethanolamine tetradecanoyl → H+ + Glycerophosphoethanolamine + Myristic acid | cytosol | 3.1.1.5 | - | -
rxn08840: Lysophospholipase L2 (2-acylglycerophosphoethanolamine, n-C14:1) | H2O + 2-Acyl-sn-glycero-3-phosphoethanolamine tetradec-7-enoyl → H+ + Glycerophosphoethanolamine + tetradecenoate | cytosol | 3.1.1.5 | - | -
rxn08841: Lysophospholipase L2 (2-acylglycerophosphoethanolamine, n-C16:0) | H2O + 2-Acyl-sn-glycero-3-phosphoethanolamine (n-C16:0) → H+ + Palmitate + Glycerophosphoethanolamine | cytosol | 3.1.1.5 | - | -
rxn08842: Lysophospholipase L2 (2-acylglycerophosphoethanolamine, n-C16:1) | H2O + 2-Acyl-sn-glycero-3-phosphoethanolamine hexadec-9-enoyl → H+ + Glycerophosphoethanolamine + hexadecenoate | cytosol | 3.1.1.5 | - | -
rxn08843: Lysophospholipase L2 (2-acylglycerophosphoethanolamine, n-C18:0) | H2O + 2-Acyl-sn-glycero-3-phosphoethanolamine (n-C18:0) → H+ + Glycerophosphoethanolamine + ocdca | cytosol | 3.1.1.5 | - | -
rxn08844: Lysophospholipase L2 (2-acylglycerophosphoethanolamine, n-C18:1) | H2O + 2-Acyl-sn-glycero-3-phosphoethanolamine octadec-11-enoyl → H+ + Glycerophosphoethanolamine + octadecenoate | cytosol | 3.1.1.5 | - | -
rxn08845: Lysophospholipase L2 (2-acylglycerophosphoglycerol, n-C12:0) | H2O + 2-Acyl-sn-glycero-3-phosphoglycerol dodecanoyl → H+ + ddca + Glycerophosphoglycerol | cytosol | 3.1.1.5 | - | -
rxn08846: Lysophospholipase L2 (2-acylglycerophosphoglycerol, n-C14:0) | H2O + 2-Acyl-sn-glycero-3-phosphoglycerol tetradecanoyl → H+ + Glycerophosphoglycerol + Myristic acid | cytosol | 3.1.1.5 | - | -
rxn08847: Lysophospholipase L2 (2-acylglycerophosphoglycerol, n-C14:1) | H2O + 2-Acyl-sn-glycero-3-phosphoglycerol tetradec-7-enoyl → H+ + Glycerophosphoglycerol + tetradecenoate | cytosol | 3.1.1.5 | - | -
rxn08848: Lysophospholipase L2 (2-acylglycerophosphoglycerol, n-C16:0) | H2O + 2-Acyl-sn-glycero-3-phosphoglycerol hexadecanoyl → H+ + Palmitate + Glycerophosphoglycerol | cytosol | 3.1.1.5 | - | -
rxn08849: Lysophospholipase L2 (2-acylglycerophosphoglycerol, n-C16:1) | H2O + 2-Acyl-sn-glycero-3-phosphoglycerol hexadec-9-enoyl → H+ + Glycerophosphoglycerol + hexadecenoate | cytosol | 3.1.1.5 | - | -
rxn08850: Lysophospholipase L2 (2-acylglycerophosphoglycerol, n-C18:0) | H2O + 2-Acyl-sn-glycero-3-phosphoglycerol octadecanoyl → H+ + ocdca + Glycerophosphoglycerol | cytosol | 3.1.1.5 | - | -
rxn08851: Lysophospholipase L2 (2-acylglycerophosphoglycerol, n-C18:1) | H2O + 2-Acyl-sn-glycero-3-phosphoglycerol octadec-11-enoyl → H+ + Glycerophosphoglycerol + octadecenoate | cytosol | 3.1.1.5 | - | -
rxn08857: Lysyl-tRNA synthetase | ATP + L-Lysine + H+ + tRNA(Lys) → PPi + AMP + L-Lysine-tRNA (Lys) | cytosol | 6.1.1.6 | - | -
rxn08926: murein L,D-carboxypeptidase (murein5px4p) (periplasm) | H2O + two disacharide linked murein units, pentapeptide crosslinked tetrapeptide (A2pm->D-ala) (middle of chain) ⇌ Ala-Ala + two disacharide linked murein units, tripeptide crosslinked tetrapeptide (A2pm->D-ala) (middle of chain) | cytosol | 3.4.17.13 | - | -
rxn08928: murein L,D-carboxypeptidase (murein5p5p) (periplasm) | H2O + two linked disacharide pentapeptide murein units (uncrosslinked, middle of chain) ⇌ Ala-Ala + two linked disacharide pentapeptide and tripeptide murein units (uncrosslinked, middle of chain) | cytosol | 3.4.17.13 | - | -
rxn08930: murein L,D-carboxypeptidase (murein5px3p) (periplasm) | H2O + two disacharide linked murein units, pentapeptide corsslinked tripeptide (A2pm->A2pm) (middle of chain) ⇌ Ala-Ala + two disacharide linked murein units, tripeptide crosslinked tripeptide (A2pm->A2pm) (middle of chain) | cytosol | 3.4.17.13 | - | -
rxn09010: 5'-nucleotidase (dIMP) | H2O + dIMP → Phosphate + H+ + Deoxyinosine | cytosol | 3.1.3.5 | - | -
rxn09016: Nucleoside triphosphate tripolyhydrolase | H2O + GTP → H+ + Guanosine + Triphosphate | cytosol | 3.1.5.1 | - | -
rxn09069: phosphoadenylyl-sulfate reductase (glutaredoxin) | 3-phosphoadenylylsulfate + glutaredoxin (reduced) → Adenosine 3-5-bisphosphate + Sulfite + glutaredoxin (oxidized) | cytosol | 1.8.4.8 | - | -
rxn00137: Adenosine 3',5'-bisphosphate 3'(2')-phosphohydrolase | H2O + Adenosine 3-5-bisphosphate → Phosphate + AMP + H+ | cytosol | 3.1.3.7 | - | -
rxn09176: polyphosphate kinase | ATP + Phosphate + H+ ⇌ ADP + PPi | cytosol | 2.7.4.1 | - | -
rxn09341: UDP-N-acetyl-D-glucosamine pyrophosphohydrolase (periplasm) | H2O + UDP-N-acetylglucosamine → UMP + N-Acetyl-D-glucosamine1-phosphate | cytosol | 3.6.1.45 | - | -
rxn09348: UDPgalactose pyrophosphohydrolase | H2O + UDP-galactose → UMP + D-Galactose 1-phosphate | cytosol | 3.6.1.45 | - | -
rxn09355: UDP-D-glucuronate pyrophosphohydrolase (periplasm) | H2O + UDPglucuronate → UMP + D-Glucuronate 1-phosphate | cytosol | 3.6.1.45 | - | -
rxn09399: 1,4-alpha-glucan branching enzyme | Amylose ⇌ Glycogen | cytosol | 2.4.1.18 | - | -
rxn05740: cpd00155 phosphorylase | Phosphate + H+ + Glycogen ⇌ Glucose-1-phosphate + glycogen(n-1) | cytosol | 2.4.1.1 | - | -
rxn10363: glycogen phosphorylase | Phosphate + H+ + branching glycogen ⇌ Glucose-1-phosphate + glycogen(n-1)branch | cytosol | 2.4.1.1 | - | -
rxn08615: glycogen synthase (ADPGlc) | ADPglucose + glycogen(n-1) ⇌ ADP + Glycogen | cytosol | 2.4.1.21 | - | -
rxn08605: 1,4-alpha-glucan branching enzyme (glycogen -> bglycogen) | Glycogen ⇌ branching glycogen | cytosol | 2.4.1.18 | - | -
rxn09398: glycogen synthase (UDPGlc) | UDP-glucose + glycogen(n-1) ⇌ UDP + Glycogen | cytosol | 2.4.1.11 | - | -
rxn09412: glutamate-5-semialdehyde dehydrogenase | NADH + L-Glutamyl 5-phosphate ⇌ NAD + Phosphate + L-Glutamate5-semialdehyde | cytosol | 1.2.1.41 | - | -
rxn09445: fatty-acid--CoA ligase (n-C26:0), peroxisomal | ATP + CoA + H+ + hexacosanoate → PPi + AMP + Hexacosanoyl-CoA | cytosol | 6.2.1.3 | - | -
rxn09446: fatty-acid--CoA ligase (n-C24:0), peroxisomal | ATP + CoA + H+ + tetracosanoate → PPi + AMP + Lignoceroyl-CoA | cytosol | 6.2.1.3 | - | -
rxn09454: fatty-acyl-ACP hydrolase | H2O + Octadecynoyl-ACP → H+ + ACP + octadecynoate | cytosol | 3.1.2.14 | - | -
rxn09447: fatty-acid--CoA ligase (octadecynoate) | ATP + CoA + H+ + octadecynoate → PPi + AMP + Octadecynoyl-CoA | cytosol | 6.2.1.3 | - | -
rxn09455: fatty-acyl-ACP hydrolase | H2O + Octadecenoyl-ACP → H+ + ACP + octadecenoate | cytosol | 3.1.2.14 | - | -
rxn09461: 3-hydroxyacyl-CoA dehydrogenase (3-oxohexacosyl-CoA), peroxisomal | NADH + H+ + 3-Oxohexacosyl-CoA → NAD + (S)-3-Hydroxyhexacosyl-CoA | cytosol | 1.1.1.35 | - | -
rxn09473: 3-hydroxyacyl-CoA dehydratase (3-hydroxyhexacosyl-CoA), peroxisomal | H2O + trans-Hexacos-2-enoyl-CoA ⇌ (S)-3-Hydroxyhexacosyl-CoA | cytosol | 4.2.1.17 | - | -
rxn09531: biotin synthase | S + Dethiobiotin → 2 H+ + BIOT | cytosol | 2.8.1.6 | - | -
rxn09615: mevalonate kinase (gtp) | GTP + Mevalonic acid → GDP + 5-phosphomevalonate | cytosol | 2.7.1.36 | - | -
rxn09888: cytosine 5-methyltransferase | S-Adenosyl-L-methionine + Cytosine → S-Adenosyl-homocysteine + H+ + 5-Methylcytosine | cytosol | 2.1.1.37 | - | -
rxn09889: dihydroxy-acid dehydratase (2,3-dihydroxy-3-methylpentanoate) | 2,3-Dihydroxy-3-methylvalerate → H2O + (R)-2-Oxo-3-methylpentanoate | cytosol | 4.2.1.9 | - | -
rxn09952: alpha-amylase | Starch ⇌ Dextrin | cytosol | 3.2.1.1 | - | -
rxn09988: alpha-N-arabinofuranosidase | 2 H2O + Arabinan ⇌ 3 L-Arabinose | cytosol | 3.2.1.55 | - | -
rxn09995: xylan 1,4-beta-xylosidase | H2O + 1,4-beta-D-Xylan ⇌ Xylose | cytosol | 3.2.1.37 | - | -
rxn10019: fatty-acid--CoA ligase (Iso-C16:1) | ATP + CoA + Fatty acid (Iso-C16:1) → PPi + AMP + Iso-C16:1 CoA | cytosol | 6.2.1.3 | - | -
rxn10020: fatty-acid--CoA ligase (anteiso-C17:1) | ATP + CoA + Fatty acid (Anteiso-C17:1) → PPi + AMP + Anteiso-C17:1 CoA | cytosol | 6.2.1.3 | - | -
rxn10021: fatty-acid--CoA ligase (Iso-C17:1) | ATP + CoA + Fatty acid (Iso-C17:1) → PPi + AMP + Iso-C17:1 CoA | cytosol | 6.2.1.3 | - | -
rxn10054: dCMP deaminase (CMP) | H2O + CMP + H+ → NH3 + UMP | cytosol | 3.5.4.12 | - | -
rxn10056: NAD kinase (GTP) | NAD + GTP → NADP + GDP | cytosol | 2.7.1.23 | - | -
rxn10058: NAD kinase (dGTP) | NAD + dGTP → NADP + dGDP | cytosol | 2.7.1.23 | - | -
rxn10060: NAD kinase (dTTP) | NAD + TTP → NADP + dTDP | cytosol | 2.7.1.23 | - | -
rxn10075: 2,3-diketo-5-methylthio-1-phosphopentane degradation reaction | 3 H2O + 2,3-diketo5-methylthio-1-phosphopentane → Phosphate + Formate + 7 H+ + 4-methylthio 2-oxobutyrate | cytosol | - | - | -
rxn10091: cob(I)alamin adenosyltransferase | H2O + ATP + Cbl ⇌ Phosphate + PPi + Calomide | cytosol | 2.5.1.17 | - | -
rxn10192: CDP-glycerol:poly(glycerophosphate) glycerophosphotransferase | 45 CDPglycerol + N-Acetyl-beta-D-mannosaminyl-1,4-N-acetyl-D- glucosaminyldiphosphoundecaprenol → 45 CMP + Prenol-45n teichoic acid | cytosol | 2.7.8.12 | - | -
rxn10253: isoheptadecanoyl-Diacylglycerol kinase | ATP + 1,2-Diisoheptadecanoyl-sn-glycerol → ADP + 1,2-diisoheptadecanoyl-sn-glycerol 3-phosphate | cytosol | 2.7.1.107 | - | -
rxn10254: anteisoheptadecanoyl-Diacylglycerol kinase | ATP + 1,2-Dianteisoheptadecanoyl-sn-glycerol → ADP + 1,2-dianteisoheptadecanoyl-sn-glycerol 3-phosphate | cytosol | 2.7.1.107 | - | -
rxn10255: isotetradecanoyl-Diacylglycerol kinase | ATP + 1,2-Diisotetradecanoyl-sn-glycerol → ADP + 1,2-diisotetradecanoyl-sn-glycerol 3-phosphate | cytosol | 2.7.1.107 | - | -
rxn10256: isopentadecanoyl-Diacylglycerol kinase | ATP + 1,2-Diisopentadecanoyl-sn-glycerol → ADP + 1,2-diisopentadecanoyl-sn-glycerol 3-phosphate | cytosol | 2.7.1.107 | - | -
rxn10257: anteisopentadecanoyl-Diacylglycerol kinase | ATP + 1,2-Dianteisopentadecanoyl-sn-glycerol → ADP + 1,2-dianteisopentadecanoyl-sn-glycerol 3-phosphate | cytosol | 2.7.1.107 | - | -
rxn10258: isohexadecanoyl-Diacylglycerol kinase | ATP + 1,2-Diisohexadecanoyl-sn-glycerol → ADP + 1,2-diisohexadecanoyl-sn-glycerol 3-phosphate | cytosol | 2.7.1.107 | - | -
rxn10289: palmitoyl-lipoteichoic acid synthesis (n=24), linked, unsubstituted | 24 CDPglycerol + Diglucosyl-1,2 dipalmitoylglycerol → 24 CMP + Palmitoyllipoteichoic acid (n=24), linked, unsubstituted | cytosol | 2.7.8.12 | - | -
rxn10290: myristoyl-lipoteichoic acid synthesis (n=24), linked, unsubstituted | 24 CDPglycerol + Diglucosyl-1,2 dimyristoylglycerol → 24 CMP + Myristoyllipoteichoic acid (n=24), linked, unsubstituted | cytosol | 2.7.8.12 | - | -
rxn10291: stearoyl-lipoteichoic acid synthesis (n=24), linked, unsubstituted | 24 CDPglycerol + Diglucosyl-1,2 distearoylglycerol → 24 CMP + Stearoyllipoteichoic acid (n=24), linked, unsubstituted | cytosol | 2.7.8.12 | - | -
rxn10292: isoheptadecanoyl-lipoteichoic acid synthesis (n=24), linked, unsubstituted | 24 CDPglycerol + Diglucosyl-1,2 diisoheptadecanoylglycerol → 24 CMP + Isoheptadecanoyllipoteichoic acid (n=24), linked, unsubstituted | cytosol | 2.7.8.12 | - | -
rxn10293: anteisoheptadecanoyl-lipoteichoic acid synthesis (n=24), linked, unsubstituted | 24 CDPglycerol + Diglucosyl-1,2 dianteisoheptadecanoylglycerol → 24 CMP + Anteisoheptadecanoyllipoteichoic acid (n=24), linked, unsubstituted | cytosol | 2.7.8.12 | - | -
rxn10294: isotetradecanoyl-lipoteichoic acid synthesis (n=24), linked, unsubstituted | 24 CDPglycerol + Diglucosyl-1,2 diisotetradecanoylglycerol → 24 CMP + Isotetradecanoyllipoteichoic acid (n=24), linked, unsubstituted | cytosol | 2.7.8.12 | - | -
rxn10295: isopentadecanoyl-lipoteichoic acid synthesis (n=24), linked, unsubstituted | 24 CDPglycerol + Diglucosyl-1,2 diisopentadecanoylglycerol → 24 CMP + Isopentadecanoyllipoteichoic acid (n=24), linked, unsubstituted | cytosol | 2.7.8.12 | - | -
rxn10296: anteisopentadecanoyl-lipoteichoic acid synthesis (n=24), linked, unsubstituted | 24 CDPglycerol + Diglucosyl-1,2 dianteisopentadecanoylglycerol → 24 CMP + Anteisopentadecanoyllipoteichoic acid (n=24), linked, unsubstituted | cytosol | 2.7.8.12 | - | -
rxn10297: isohexadecanoyl-lipoteichoic acid synthesis (n=24), linked, unsubstituted | 24 CDPglycerol + Diglucosyl-1,2 diisohexadecanoylglycerol → 24 CMP + Isohexadecanoyllipoteichoic acid (n=24), linked, unsubstituted | cytosol | 2.7.8.12 | - | -
rxn10404: fatty-acid--CoA ligase (Iso-C14:0) | ATP + CoA + H+ + fa1 → PPi + AMP + Iso-C14:0 CoA | cytosol | 6.2.1.3 | - | -
rxn10405: fatty-acid--CoA ligase (anteiso-C15:0) | ATP + CoA + H+ + fa4 → PPi + AMP + Anteiso-C15:0 CoA | cytosol | 6.2.1.3 | - | -
rxn10406: fatty-acid--CoA ligase (Iso-C15:0) | ATP + CoA + H+ + fa3 → PPi + AMP + Iso-C15:0 CoA | cytosol | 6.2.1.3 | - | -
rxn10407: fatty-acid--CoA ligase (Iso-C16:0) | ATP + CoA + H+ + fa6 → PPi + AMP + Iso-C16:0 CoA | cytosol | 6.2.1.3 | - | -
rxn10408: fatty-acid--CoA ligase (anteiso-C17:0) | ATP + CoA + H+ + fa12 → PPi + AMP + Anteiso-C17:0 CoA | cytosol | 6.2.1.3 | - | -
rxn10409: fatty-acid--CoA ligase (Iso-C17:0) | ATP + CoA + H+ + fa11 → PPi + AMP + Iso-C17:0 CoA | cytosol | 6.2.1.3 | - | -
rxn10790: Ferrochelatase | Protoporphyrin + Iron(II) mycobactin T ⇌ Heme + 2 H+ + mycobactin T | cytosol | - | - | -
rxn12218: ferrochelatase | Fe2+ + Protoporphyrin ⇌ Heme + 2 H+ | cytosol | - | - | -
rxn10798: Mycobactin Fe transfer | Iron(II) mycobactin T ⇌ Fe2+ + mycobactin T | cytosol | - | - | -
rxn11213: 3-dehydroquinate dehydratase | 5-Dehydroquinate → H2O + 5-Dehydroshikimate | cytosol | - | - | -
rxn01741: Shikimate:NADP+ 5-oxidoreductase | NADPH + H+ + 5-Dehydroshikimate → NADP + Shikimate | cytosol | 1.1.1.25 | - | -
rxn11548: S-Adenosyl-L-methionine:tRNA (guanine-N1-)-methyltransferase | S-Adenosyl-L-methionine + tRNA guanine → S-Adenosyl-homocysteine + H+ + tRNA containing N1-methylguanine | cytosol | 2.1.1.31 | - | -
rxn11550: S-Adenosyl-L-methionine:tRNA (guanine-N7-)-methyltransferase | S-Adenosyl-L-methionine + tRNA guanine → S-Adenosyl-homocysteine + tRNA containing N7-methylguanine | cytosol | 2.1.1.33 | - | -
rxn11599 | H2O + Penicillin G → H+ + Benzylpenicilloic acid | cytosol | 3.5.2.6 | - | -
rxn12767: (3R)-3-Hydroxyacyl-CoA:NADP+ oxidoreductase | NADPH + H+ + 3-Oxodecanoyl-CoA ⇌ NADP + (R)-Hydroxydecanoyl-CoA | cytosol | 1.1.1.36 | - | -
rxn12768: (R)-Hydroxyacyl-CoA:NADP oxidoreductase | NADPH + H+ + 3-Oxododecanoyl-CoA ⇌ NADP + (R)-3-Hydroxydodecanoyl-CoA | cytosol | 1.1.1.36 | - | -
rxn12769: (3R)-3-Hydroxyacyl-CoA:NADP+ oxidoreductase | NADPH + H+ + 3-Oxotetradecanoyl-CoA ⇌ NADP + (R)-3-hydroxytetradecanoyl-coa | cytosol | 1.1.1.36 | - | -
rxn12770: (3R)-3-Hydroxyacyl-CoA:NADP+ oxidoreductase | NADPH + H+ + 3-Oxohexanoyl-CoA ⇌ NADP + (R)-Hydroxyhexanoyl-CoA | cytosol | 1.1.1.36 | - | -
rxn12771: (3R)-3-Hydroxyacyl-CoA:NADP+ oxidoreductase | NADPH + H+ + 3-Oxooctanoyl-CoA ⇌ NADP + (R)-Hydroxyoctanoyl-CoA | cytosol | 1.1.1.36 | - | -
rxn12778: adenine phosphoribosyltransferase | PPi + AICAR ⇌ PRPP + C04051 | cytosol | 2.4.2.7 | - | -
rxn13420: 3-Hydroxybutyryl-CoA-hydratase | H2O + Crotonyl-CoA ⇌ 3-Hydroxybutyryl-CoA | cytosol | - | - | -
rxn13421: 3-Hydroxybutyryl-CoA-reductase | NAD + 3-Hydroxybutyryl-CoA ⇌ NADH + H+ + Acetoacetyl-CoA | cytosol | - | - | -
rxn13705: ferredoxin-NADP reductase | NADP + H+ + ferrodoxin (reduced form 4:2) ⇌ NADPH + ferrodoxin (oxidized form 4:2) | cytosol | 1.18.1.2 | - | -
rxn13741: proline oxidase | L-Proline + Ubiquinone-8 → H+ + 1-Pyrroline-5-carboxylate + Ubiquinol-8 | cytosol | 1.5.1.2 | - | -
rxn13936: Peptidoglycan subunit synthesis | 2 Undecaprenyl-diphospho-N-acetylmuramoyl--N-acetylglucosamine-L-ala-D-glu-meso-2-6-diaminopimeloyl-D-ala-D-ala → 2 H+ + 2 Bactoprenyl diphosphate + two linked disacharide pentapeptide murein units (uncrosslinked, middle of chain) | cytosol | - | - | -
rxn14132: [enzyme]-S-sulfanylcysteine:tRNA-uridine sulfurtransferase(ATP-hydrolysing) | ATP + tRNA uridine + C15812 ⇌ PPi + AMP + C15811 + tRNA containing s2U | cytosol | 2.8.1.4 | - | -
rxn06181: ATP:[protein]-L-tyrosine O-phosphotransferase (receptor-type) | ATP + Protein tyrosine → ADP + Protein tyrosine phosphate | cytosol | 2.7.10.1, 2.7.10.2, 2.7.12.1, 2.7.12.2 | - | -
rxn06182: Protein-tyrosine-phosphate phosphohydrolase | H2O + Protein tyrosine phosphate → Phosphate + H+ + Protein tyrosine | cytosol | 3.1.3.48 | - | -
rxn10563: indolepyruvate ferredoxin oxidoreductase (hydroxyphenylpyvurate) | CoA + p-hydroxyphenylpyruvate + 2 ferredoxin (oxidized) 2[4Fe-4S] ⇌ CO2 + H+ + 4-Hydroxyphenylacetyl-CoA + 2 ferredoxin (reduced) 2[4Fe-4S] | cytosol | - | - | -
rxn13768: Ech Hydrogenase | ferredoxin (reduced) 2[4Fe-4S] ⇌ ferredoxin (oxidized) 2[4Fe-4S] | cytosol | - | - | -